Organism: Musa acuminata
Source: MapMan bin assignment (PLAZA 5.0)

Genes assigned to this bin (2):
- Ma05_g22470
- Ma11_g03150

MapMan bin: Cell wall organisation > pectin > homogalacturonan > biosynthesis > methyltransferase (QUA)
Identifier: 21.3.1.1.2
Parent bin: Cell wall organisation > pectin > homogalacturonan > biosynthesis
